# Protein homeostasis > ubiquitin-proteasome system > N-degron pathways > Pro/N-degron pathway > GID ubiquitination complex > component GID7

Organism: Davidia involucrata
Source: MapMan bin assignment (PLAZA 5.0)

Genes assigned to this bin (8):
Dinv00957, Dinv04150, Dinv11944, Dinv13261, Dinv17656, Dinv18278, Dinv19257, Dinv34766

Identifier: 19.2.1.3.1.7
Parent bin: Protein homeostasis > ubiquitin-proteasome system > N-degron pathways > Pro/N-degron pathway > GID ubiquitination complex
